Regulon: LOC107767159 targets
Species: Nicotiana tabacum
Database: PlantRegMap

Genes with the motif in their promoter (1852):
LOC107758905, LOC107758943, LOC107759013, LOC107759015, LOC107759059, LOC107759158, LOC107759183, LOC107759187, LOC107759245, LOC107759263, LOC107759289, LOC107759290, LOC107759340, LOC107759370, LOC107759425, LOC107759471, LOC107759523, LOC107759627, LOC107759642, LOC107759652, LOC107759686, LOC107759690, LOC107759738, LOC107759739, LOC107759752,
LOC107759763, LOC107759772, LOC107759774, LOC107759822, LOC107759866, LOC107759879, LOC107759890, LOC107759911, LOC107759951, LOC107759954, LOC107759973, LOC107759990, LOC107759991, LOC107760011, LOC107760102, LOC107760111, LOC107760116, LOC107760159, LOC107760382, LOC107760385, LOC107760428, LOC107760526, LOC107760673, LOC107760701, LOC107760798,
LOC107760799, LOC107760823, LOC107760831, LOC107760855, LOC107760906, LOC107761060, LOC107761093, LOC107761115, LOC107761134, LOC107761153, LOC107761331, LOC107761376, LOC107761389, LOC107761442, LOC107761524, LOC107761558, LOC107761686, LOC107761709, LOC107761726, LOC107761766, LOC107761905, LOC107761912, LOC107761994, LOC107762002, LOC107762041,
LOC107762042, LOC107762049, LOC107762054, LOC107762200, LOC107762208, LOC107762323, LOC107762324, LOC107762339, LOC107762348, LOC107762422, LOC107762434, LOC107762454, LOC107762487, LOC107762583, LOC107762626, LOC107762672, LOC107762726, LOC107762792, LOC107762873, LOC107762900, LOC107762937, LOC107762944, LOC107762969, LOC107762994, LOC107763076,
LOC107763084, LOC107763089, LOC107763178, LOC107763210, LOC107763212, LOC107763242, LOC107763306, LOC107763309, LOC107763317, LOC107763342, LOC107763344, LOC107763379, LOC107763382, LOC107763402, LOC107763489, LOC107763556, LOC107763562, LOC107763602, LOC107763634, LOC107763647, LOC107763729, LOC107763747, LOC107763782, LOC107763859, LOC107763867,
LOC107763915, LOC107763923, LOC107764006, LOC107764131, LOC107764188, LOC107764194, LOC107764225, LOC107764228, LOC107764342, LOC107764398, LOC107764410, LOC107764506, LOC107764530, LOC107764595, LOC107764597, LOC107764622, LOC107764632, LOC107764779, LOC107764906, LOC107764975, LOC107764986, LOC107764992, LOC107765021, LOC107765038, LOC107765045,
LOC107765067, LOC107765120, LOC107765130, LOC107765194, LOC107765208, LOC107765425, LOC107765470, LOC107765472, LOC107765486, LOC107765499, LOC107765506, LOC107765515, LOC107765594, LOC107765595, LOC107765687, LOC107765733, LOC107765778, LOC107765795, LOC107765808, LOC107765839, LOC107765884, LOC107765927, LOC107765931, LOC107765932, LOC107765972,
LOC107766023, LOC107766058, LOC107766072, LOC107766220, LOC107766243, LOC107766264, LOC107766282, LOC107766311, LOC107766352, LOC107766392, LOC107766402, LOC107766445, LOC107766482, LOC107766484, LOC107766519, LOC107766599, LOC107766648, LOC107766670, LOC107766692, LOC107766745, LOC107766750, LOC107766871, LOC107766895, LOC107766981, LOC107766996,
LOC107767181, LOC107767203, LOC107767236, LOC107767321, LOC107767381, LOC107767390, LOC107767393, LOC107767430, LOC107767470, LOC107767489, LOC107767538, LOC107767541, LOC107767567, LOC107767589, LOC107767658, LOC107767698, LOC107767700, LOC107767730, LOC107767765, LOC107767783, LOC107767904, LOC107767937, LOC107767997, LOC107767998, LOC107768102,
LOC107768231, LOC107768279, LOC107768330, LOC107768358, LOC107768375, LOC107768382, LOC107768383, LOC107768387, LOC107768395, LOC107768481, LOC107768528, LOC107768532, LOC107768571, LOC107768596, LOC107768617, LOC107768746, LOC107768786, LOC107768891, LOC107768930, LOC107768954, LOC107768963, LOC107769018, LOC107769023, LOC107769041, LOC107769112,
LOC107769139, LOC107769149, LOC107769296, LOC107769442, LOC107769456, LOC107769487, LOC107769503, LOC107769554, LOC107769555, LOC107769681, LOC107769690, LOC107769713, LOC107769784, LOC107769796, LOC107769807, LOC107769899, LOC107769951, LOC107769953, LOC107770007, LOC107770017, LOC107770166, LOC107770294, LOC107770304, LOC107770349, LOC107770407,
LOC107770430, LOC107770467, LOC107770498, LOC107770513, LOC107770556, LOC107770573, LOC107770584, LOC107770586, LOC107770606, LOC107770642, LOC107770673, LOC107770682, LOC107770703, LOC107770704, LOC107770745, LOC107770777, LOC107770827, LOC107770832, LOC107770858, LOC107770902, LOC107770908, LOC107770918, LOC107770946, LOC107771067, LOC107771182,
LOC107771216, LOC107771311, LOC107771368, LOC107771421, LOC107771422, LOC107771438, LOC107771464, LOC107771512, LOC107771556, LOC107771586, LOC107771691, LOC107771716, LOC107771784, LOC107771813, LOC107771818, LOC107771841, LOC107771869, LOC107771931, LOC107771958, LOC107771990, LOC107772012, LOC107772014, LOC107772016, LOC107772076, LOC107772105,
LOC107772135, LOC107772157, LOC107772166, LOC107772305, LOC107772344, LOC107772376, LOC107772479, LOC107772525, LOC107772647, LOC107772718, LOC107772785, LOC107772865, LOC107772986, LOC107773097, LOC107773150, LOC107773179, LOC107773246, LOC107773480, LOC107773519, LOC107773528, LOC107773539, LOC107773577, LOC107773592, LOC107773615, LOC107773697,
LOC107773715, LOC107773750, LOC107773779, LOC107773783, LOC107773801, LOC107773908, LOC107773912, LOC107774039, LOC107774075, LOC107774145, LOC107774309, LOC107774330, LOC107774350, LOC107774411, LOC107774429, LOC107774433, LOC107774478, LOC107774522, LOC107774528, LOC107774583, LOC107774620, LOC107774654, LOC107774671, LOC107774680, LOC107774692,
LOC107774850, LOC107774954, LOC107775033, LOC107775034, LOC107775245, LOC107775274, LOC107775306, LOC107775308, LOC107775320, LOC107775341, LOC107775379, LOC107775383, LOC107775397, LOC107775438, LOC107775439, LOC107775452, LOC107775453, LOC107775454, LOC107775526, LOC107775622, LOC107775685, LOC107775686, LOC107775789, LOC107775810, LOC107775825,
LOC107775849, LOC107775865, LOC107775876, LOC107775943, LOC107776081, LOC107776173, LOC107776185, LOC107776224, LOC107776271, LOC107776272, LOC107776279, LOC107776414, LOC107776428, LOC107776444, LOC107776538, LOC107776543, LOC107776557, LOC107776571, LOC107776597, LOC107776615, LOC107776616, LOC107776712, LOC107776719, LOC107776728, LOC107776731,
LOC107776767, LOC107776823, LOC107776853, LOC107776962, LOC107776967, LOC107777012, LOC107777039, LOC107777041, LOC107777042, LOC107777167, LOC107777171, LOC107777195, LOC107777240, LOC107777251, LOC107777368, LOC107777431, LOC107777488, LOC107777499, LOC107777566, LOC107777625, LOC107777636, LOC107777662, LOC107777688, LOC107777782, LOC107777823,
LOC107777923, LOC107777927, LOC107777936, LOC107777946, LOC107777950, LOC107777971, LOC107777981, LOC107777986, LOC107777991, LOC107778055, LOC107778093, LOC107778240, LOC107778316, LOC107778341, LOC107778382, LOC107778431, LOC107778453, LOC107778461, LOC107778612, LOC107778633, LOC107778640, LOC107778654, LOC107778838, LOC107778875, LOC107778893,
LOC107778939, LOC107779082, LOC107779098, LOC107779101, LOC107779145, LOC107779156, LOC107779210, LOC107779245, LOC107779446, LOC107779482, LOC107779568, LOC107779575, LOC107779646, LOC107779692, LOC107779700, LOC107779712, LOC107779722, LOC107779724, LOC107779782, LOC107779840, LOC107779894, LOC107779939, LOC107779998, LOC107780008, LOC107780017,
LOC107780026, LOC107780058, LOC107780151, LOC107780246, LOC107780352, LOC107780361, LOC107780426, LOC107780429, LOC107780501, LOC107780504, LOC107780542, LOC107780596, LOC107780617, LOC107780628, LOC107780721, LOC107780731, LOC107780770, LOC107780780, LOC107780804, LOC107780835, LOC107780836, LOC107780867, LOC107780892, LOC107780908, LOC107780922,
LOC107781011, LOC107781049, LOC107781142, LOC107781158, LOC107781188, LOC107781195, LOC107781202, LOC107781210, LOC107781217, LOC107781362, LOC107781368, LOC107781476, LOC107781493, LOC107781508, LOC107781562, LOC107781577, LOC107781615, LOC107781633, LOC107781672, LOC107781724, LOC107781730, LOC107781815, LOC107781834, LOC107781835, LOC107781866,
LOC107781874, LOC107781892, LOC107781896, LOC107781956, LOC107781957, LOC107781985, LOC107782022, LOC107782034, LOC107782181, LOC107782244, LOC107782275, LOC107782310, LOC107782321, LOC107782343, LOC107782348, LOC107782443, LOC107782453, LOC107782460, LOC107782491, LOC107782564, LOC107782597, LOC107782656, LOC107782673, LOC107782689, LOC107782728,
LOC107782744, LOC107782816, LOC107782896, LOC107783004, LOC107783081, LOC107783099, LOC107783121, LOC107783125, LOC107783160, LOC107783182, LOC107783235, LOC107783244, LOC107783245, LOC107783251, LOC107783287, LOC107783293, LOC107783320, LOC107783324, LOC107783346, LOC107783360, LOC107783428, LOC107783438, LOC107783610, LOC107783619, LOC107783625,
LOC107783643, LOC107783671, LOC107783679, LOC107783720, LOC107783821, LOC107783935, LOC107783945, LOC107783954, LOC107784012, LOC107784053, LOC107784060, LOC107784118, LOC107784122, LOC107784160, LOC107784175, LOC107784198, LOC107784212, LOC107784261, LOC107784305, LOC107784318, LOC107784323, LOC107784328, LOC107784366, LOC107784398, LOC107784439,
LOC107784490, LOC107784538, LOC107784585, LOC107784597, LOC107784617, LOC107784649, LOC107784662, LOC107784666, LOC107784680, LOC107784702, LOC107784705, LOC107784726, LOC107784727, LOC107784736, LOC107784751, LOC107784758, LOC107784800, LOC107784804, LOC107784816, LOC107784830, LOC107784831, LOC107784899, LOC107784975, LOC107784976, LOC107785021,
LOC107785032, LOC107785055, LOC107785056, LOC107785095, LOC107785123, LOC107785138, LOC107785176, LOC107785193, LOC107785210, LOC107785247, LOC107785330, LOC107785394, LOC107785437, LOC107785441, LOC107785521, LOC107785535, LOC107785601, LOC107785604, LOC107785628, LOC107785738, LOC107785743, LOC107785745, LOC107785746, LOC107785754, LOC107785786,
LOC107785814, LOC107785832, LOC107785868, LOC107785989, LOC107785993, LOC107786028, LOC107786036, LOC107786069, LOC107786231, LOC107786240, LOC107786242, LOC107786268, LOC107786326, LOC107786347, LOC107786360, LOC107786365, LOC107786509, LOC107786513, LOC107786609, LOC107786643, LOC107786777, LOC107786849, LOC107786859, LOC107786874, LOC107786905,
LOC107786908, LOC107786915, LOC107786945, LOC107787046, LOC107787082, LOC107787130, LOC107787135, LOC107787199, LOC107787302, LOC107787414, LOC107787443, LOC107787493, LOC107787508, LOC107787530, LOC107787581, LOC107787589, LOC107787591, LOC107787642, LOC107787666, LOC107787676, LOC107787680, LOC107787720, LOC107787751, LOC107787833, LOC107787845,
LOC107787952, LOC107787959, LOC107788022, LOC107788025, LOC107788032, LOC107788082, LOC107788100, LOC107788135, LOC107788163, LOC107788260, LOC107788271, LOC107788323, LOC107788391, LOC107788461, LOC107788517, LOC107788531, LOC107788599, LOC107788632, LOC107788657, LOC107788687, LOC107788766, LOC107788769, LOC107788773, LOC107788853, LOC107788863,
LOC107788900, LOC107788966, LOC107788992, LOC107789012, LOC107789020, LOC107789027, LOC107789107, LOC107789153, LOC107789173, LOC107789206, LOC107789211, LOC107789305, LOC107789360, LOC107789395, LOC107789411, LOC107789457, LOC107789481, LOC107789505, LOC107789546, LOC107789566, LOC107789631, LOC107789656, LOC107789753, LOC107789936, LOC107789953,
LOC107789965, LOC107789977, LOC107789994, LOC107790057, LOC107790066, LOC107790087, LOC107790125, LOC107790147, LOC107790173, LOC107790187, LOC107790201, LOC107790253, LOC107790267, LOC107790345, LOC107790383, LOC107790399, LOC107790465, LOC107790510, LOC107790515, LOC107790537, LOC107790553, LOC107790556, LOC107790560, LOC107790615, LOC107790663,
LOC107790682, LOC107790763, LOC107790776, LOC107790780, LOC107790836, LOC107790909, LOC107790951, LOC107791005, LOC107791103, LOC107791131, LOC107791152, LOC107791169, LOC107791438, LOC107791448, LOC107791506, LOC107791555, LOC107791622, LOC107791662, LOC107791719, LOC107791722, LOC107791732, LOC107791821, LOC107791886, LOC107791888, LOC107792009,
LOC107792019, LOC107792039, LOC107792053, LOC107792165, LOC107792250, LOC107792251, LOC107792268, LOC107792286, LOC107792295, LOC107792395, LOC107792398, LOC107792409, LOC107792712, LOC107792748, LOC107792775, LOC107792788, LOC107792796, LOC107792840, LOC107792851, LOC107792884, LOC107792958, LOC107793028, LOC107793292, LOC107793334, LOC107793419,
LOC107793446, LOC107793456, LOC107793460, LOC107793493, LOC107793542, LOC107793874, LOC107793889, LOC107793927, LOC107794024, LOC107794045, LOC107794052, LOC107794101, LOC107794206, LOC107794214, LOC107794270, LOC107794295, LOC107794300, LOC107794318, LOC107794328, LOC107794365, LOC107794395, LOC107794400, LOC107794411, LOC107794547, LOC107794577,
LOC107794586, LOC107794704, LOC107794786, LOC107794791, LOC107794815, LOC107794874, LOC107794929, LOC107795025, LOC107795051, LOC107795068, LOC107795115, LOC107795132, LOC107795213, LOC107795245, LOC107795267, LOC107795272, LOC107795323, LOC107795472, LOC107795503, LOC107795523, LOC107795586, LOC107795616, LOC107795812, LOC107795888, LOC107795896,
LOC107795955, LOC107795996, LOC107796002, LOC107796034, LOC107796112, LOC107796267, LOC107796389, LOC107796426, LOC107796581, LOC107796583, LOC107796621, LOC107796639, LOC107796647, LOC107796708, LOC107796758, LOC107796828, LOC107796896, LOC107796903, LOC107797014, LOC107797045, LOC107797082, LOC107797201, LOC107797238, LOC107797391, LOC107797424,
LOC107797464, LOC107797468, LOC107797624, LOC107797681, LOC107797683, LOC107797696, LOC107797756, LOC107797766, LOC107797779, LOC107797846, LOC107797861, LOC107797864, LOC107797866, LOC107797892, LOC107797921, LOC107797926, LOC107797935, LOC107797939, LOC107798035, LOC107798047, LOC107798067, LOC107798106, LOC107798130, LOC107798145, LOC107798229,
LOC107798231, LOC107798232, LOC107798258, LOC107798277, LOC107798291, LOC107798303, LOC107798347, LOC107798371, LOC107798392, LOC107798413, LOC107798416, LOC107798443, LOC107798664, LOC107798705, LOC107798751, LOC107798806, LOC107798862, LOC107798998, LOC107799019, LOC107799023, LOC107799055, LOC107799181, LOC107799200, LOC107799353, LOC107799377,
LOC107799399, LOC107799434, LOC107799516, LOC107799530, LOC107799531, LOC107799546, LOC107799624, LOC107799631, LOC107799660, LOC107799682, LOC107799695, LOC107799713, LOC107799734, LOC107799764, LOC107799775, LOC107799859, LOC107799914, LOC107799927, LOC107799943, LOC107799949, LOC107799988, LOC107800000, LOC107800012, LOC107800029, LOC107800058,
LOC107800172, LOC107800265, LOC107800296, LOC107800408, LOC107800466, LOC107800471, LOC107800475, LOC107800488, LOC107800529, LOC107800612, LOC107800621, LOC107800622, LOC107800663, LOC107800712, LOC107800735, LOC107800787, LOC107800795, LOC107800852, LOC107800866, LOC107800870, LOC107800900, LOC107800919, LOC107800922, LOC107800952, LOC107800962,
LOC107801191, LOC107801192, LOC107801195, LOC107801209, LOC107801254, LOC107801268, LOC107801270, LOC107801303, LOC107801314, LOC107801352, LOC107801353, LOC107801377, LOC107801453, LOC107801504, LOC107801521, LOC107801529, LOC107801549, LOC107801555, LOC107801580, LOC107801588, LOC107801663, LOC107801703, LOC107801728, LOC107801790, LOC107801792,
LOC107801819, LOC107801823, LOC107801855, LOC107801863, LOC107801914, LOC107802049, LOC107802096, LOC107802110, LOC107802118, LOC107802149, LOC107802154, LOC107802169, LOC107802207, LOC107802225, LOC107802228, LOC107802249, LOC107802278, LOC107802320, LOC107802447, LOC107802459, LOC107802514, LOC107802568, LOC107802584, LOC107802603, LOC107802614,
LOC107802631, LOC107802688, LOC107802704, LOC107802820, LOC107802836, LOC107802870, LOC107802938, LOC107803185, LOC107803211, LOC107803239, LOC107803310, LOC107803389, LOC107803413, LOC107803500, LOC107803540, LOC107803548, LOC107803554, LOC107803595, LOC107803602, LOC107803627, LOC107803913, LOC107803914, LOC107803949, LOC107803986, LOC107804041,
LOC107804102, LOC107804109, LOC107804149, LOC107804245, LOC107804316, LOC107804343, LOC107804406, LOC107804411, LOC107804412, LOC107804415, LOC107804437, LOC107804449, LOC107804509, LOC107804538, LOC107804603, LOC107804630, LOC107804645, LOC107804679, LOC107804744, LOC107804867, LOC107804925, LOC107805118, LOC107805219, LOC107805225, LOC107805226,
LOC107805232, LOC107805258, LOC107805302, LOC107805332, LOC107805350, LOC107805362, LOC107805364, LOC107805377, LOC107805385, LOC107805414, LOC107805415, LOC107805430, LOC107805454, LOC107805455, LOC107805553, LOC107805599, LOC107805612, LOC107805711, LOC107805816, LOC107805833, LOC107805857, LOC107805903, LOC107805991, LOC107806022, LOC107806025,
LOC107806028, LOC107806059, LOC107806109, LOC107806114, LOC107806118, LOC107806168, LOC107806195, LOC107806262, LOC107806276, LOC107806400, LOC107806440, LOC107806478, LOC107806552, LOC107806564, LOC107806575, LOC107806580, LOC107806609, LOC107806621, LOC107806657, LOC107806695, LOC107806699, LOC107806890, LOC107806916, LOC107806937, LOC107806986,
LOC107806990, LOC107807040, LOC107807067, LOC107807168, LOC107807228, LOC107807231, LOC107807241, LOC107807300, LOC107807328, LOC107807336, LOC107807390, LOC107807424, LOC107807429, LOC107807469, LOC107807543, LOC107807554, LOC107807592, LOC107807601, LOC107807606, LOC107807625, LOC107807688, LOC107807758, LOC107807760, LOC107807842, LOC107807873,
LOC107807886, LOC107807896, LOC107807898, LOC107807899, LOC107807950, LOC107808023, LOC107808054, LOC107808114, LOC107808119, LOC107808136, LOC107808256, LOC107808258, LOC107808282, LOC107808299, LOC107808341, LOC107808451, LOC107808452, LOC107808464, LOC107808485, LOC107808520, LOC107808530, LOC107808531, LOC107808656, LOC107808734, LOC107808743,
LOC107808771, LOC107808808, LOC107808856, LOC107808884, LOC107808928, LOC107808934, LOC107808941, LOC107808942, LOC107808962, LOC107808968, LOC107809001, LOC107809077, LOC107809160, LOC107809184, LOC107809205, LOC107809217, LOC107809255, LOC107809262, LOC107809264, LOC107809358, LOC107809404, LOC107809407, LOC107809434, LOC107809438, LOC107809449,
LOC107809458, LOC107809501, LOC107809512, LOC107809522, LOC107809536, LOC107809543, LOC107809607, LOC107809718, LOC107809719, LOC107809790, LOC107809832, LOC107809931, LOC107809960, LOC107810103, LOC107810120, LOC107810198, LOC107810204, LOC107810247, LOC107810323, LOC107810325, LOC107810331, LOC107810458, LOC107810527, LOC107810562, LOC107810600,
LOC107810636, LOC107810664, LOC107810670, LOC107810745, LOC107810749, LOC107810806, LOC107810819, LOC107810845, LOC107810898, LOC107810920, LOC107810963, LOC107810973, LOC107811032, LOC107811061, LOC107811134, LOC107811184, LOC107811289, LOC107811292, LOC107811311, LOC107811322, LOC107811341, LOC107811416, LOC107811417, LOC107811444, LOC107811488,
LOC107811489, LOC107811508, LOC107811515, LOC107811543, LOC107811588, LOC107811619, LOC107811622, LOC107811733, LOC107811737, LOC107811834, LOC107811949, LOC107811952, LOC107811987, LOC107812012, LOC107812051, LOC107812056, LOC107812105, LOC107812114, LOC107812201, LOC107812354, LOC107812362, LOC107812408, LOC107812436, LOC107812456, LOC107812492,
LOC107812559, LOC107812583, LOC107812595, LOC107812602, LOC107812699, LOC107812747, LOC107812756, LOC107812766, LOC107812848, LOC107812907, LOC107812959, LOC107813014, LOC107813054, LOC107813284, LOC107813307, LOC107813346, LOC107813359, LOC107813366, LOC107813379, LOC107813411, LOC107813434, LOC107813450, LOC107813487, LOC107813508, LOC107813511,
LOC107813589, LOC107813614, LOC107813691, LOC107813752, LOC107813817, LOC107813823, LOC107813831, LOC107813876, LOC107813891, LOC107813908, LOC107813955, LOC107813960, LOC107814032, LOC107814062, LOC107814153, LOC107814193, LOC107814260, LOC107814289, LOC107814316, LOC107814358, LOC107814360, LOC107814379, LOC107814474, LOC107814477, LOC107814531,
LOC107814547, LOC107814553, LOC107814557, LOC107814649, LOC107814663, LOC107814680, LOC107814688, LOC107814690, LOC107814707, LOC107814743, LOC107814762, LOC107814778, LOC107814836, LOC107814837, LOC107814848, LOC107814860, LOC107814869, LOC107814953, LOC107814993, LOC107815070, LOC107815169, LOC107815173, LOC107815339, LOC107815461, LOC107815484,
LOC107815536, LOC107815548, LOC107815641, LOC107815674, LOC107815719, LOC107815731, LOC107815787, LOC107815823, LOC107815833, LOC107815926, LOC107815947, LOC107815973, LOC107815974, LOC107816020, LOC107816116, LOC107816188, LOC107816226, LOC107816346, LOC107816348, LOC107816356, LOC107816360, LOC107816367, LOC107816435, LOC107816493, LOC107816580,
LOC107816587, LOC107816609, LOC107816631, LOC107816659, LOC107816672, LOC107816712, LOC107816718, LOC107816738, LOC107816747, LOC107816765, LOC107816843, LOC107816853, LOC107816882, LOC107816888, LOC107816979, LOC107816997, LOC107817134, LOC107817155, LOC107817187, LOC107817195, LOC107817225, LOC107817329, LOC107817333, LOC107817349, LOC107817358,
LOC107817392, LOC107817417, LOC107817444, LOC107817449, LOC107817477, LOC107817497, LOC107817519, LOC107817542, LOC107817543, LOC107817579, LOC107817629, LOC107817655, LOC107817843, LOC107817934, LOC107817936, LOC107817950, LOC107817957, LOC107817994, LOC107817995, LOC107818013, LOC107818082, LOC107818126, LOC107818136, LOC107818289, LOC107818329,
LOC107818332, LOC107818340, LOC107818344, LOC107818360, LOC107818380, LOC107818406, LOC107818469, LOC107818476, LOC107818492, LOC107818538, LOC107818541, LOC107818566, LOC107818567, LOC107818571, LOC107818583, LOC107818600, LOC107818655, LOC107818665, LOC107818708, LOC107818824, LOC107818863, LOC107818881, LOC107818886, LOC107818937, LOC107819018,
LOC107819066, LOC107819166, LOC107819173, LOC107819182, LOC107819216, LOC107819252, LOC107819294, LOC107819332, LOC107819351, LOC107819428, LOC107819455, LOC107819511, LOC107819513, LOC107819539, LOC107819544, LOC107819586, LOC107819588, LOC107819659, LOC107819767, LOC107819811, LOC107819844, LOC107819929, LOC107819947, LOC107819997, LOC107820044,
LOC107820066, LOC107820339, LOC107820438, LOC107820516, LOC107820524, LOC107820588, LOC107820592, LOC107820609, LOC107820659, LOC107820694, LOC107820702, LOC107820712, LOC107820723, LOC107820746, LOC107820752, LOC107820780, LOC107820788, LOC107820814, LOC107820835, LOC107820889, LOC107820932, LOC107820983, LOC107821131, LOC107821148, LOC107821178,
LOC107821187, LOC107821270, LOC107821276, LOC107821293, LOC107821294, LOC107821482, LOC107821511, LOC107821539, LOC107821570, LOC107821619, LOC107821714, LOC107821798, LOC107821808, LOC107821813, LOC107821834, LOC107821839, LOC107821933, LOC107821975, LOC107822004, LOC107822047, LOC107822089, LOC107822220, LOC107822281, LOC107822302, LOC107822327,
LOC107822350, LOC107822409, LOC107822498, LOC107822510, LOC107822559, LOC107822573, LOC107822606, LOC107822618, LOC107822642, LOC107822666, LOC107822690, LOC107822800, LOC107822864, LOC107822872, LOC107822911, LOC107822980, LOC107823015, LOC107823042, LOC107823050, LOC107823179, LOC107823201, LOC107823235, LOC107823239, LOC107823283, LOC107823346,
LOC107823359, LOC107823408, LOC107823472, LOC107823493, LOC107823497, LOC107823507, LOC107823547, LOC107823573, LOC107823596, LOC107823670, LOC107823704, LOC107823717, LOC107823826, LOC107823851, LOC107823888, LOC107823944, LOC107823964, LOC107823968, LOC107824065, LOC107824076, LOC107824129, LOC107824142, LOC107824220, LOC107824229, LOC107824308,
LOC107824309, LOC107824322, LOC107824400, LOC107824408, LOC107824538, LOC107824560, LOC107824584, LOC107824585, LOC107824589, LOC107824679, LOC107824707, LOC107824734, LOC107824789, LOC107824796, LOC107824888, LOC107824956, LOC107824991, LOC107825012, LOC107825047, LOC107825063, LOC107825118, LOC107825214, LOC107825235, LOC107825257, LOC107825287,
LOC107825296, LOC107825345, LOC107825404, LOC107825545, LOC107825570, LOC107825577, LOC107825640, LOC107825643, LOC107825661, LOC107825665, LOC107825689, LOC107825715, LOC107825777, LOC107825788, LOC107825816, LOC107825865, LOC107826056, LOC107826105, LOC107826126, LOC107826134, LOC107826290, LOC107826302, LOC107826317, LOC107826319, LOC107826379,
LOC107826393, LOC107826537, LOC107826599, LOC107826742, LOC107826785, LOC107826795, LOC107826837, LOC107826912, LOC107826966, LOC107826989, LOC107826991, LOC107827118, LOC107827140, LOC107827165, LOC107827214, LOC107827220, LOC107827224, LOC107827245, LOC107827250, LOC107827282, LOC107827325, LOC107827338, LOC107827399, LOC107827433, LOC107827435,
LOC107827467, LOC107827470, LOC107827479, LOC107827511, LOC107827528, LOC107827701, LOC107827708, LOC107827768, LOC107827779, LOC107827918, LOC107827991, LOC107828031, LOC107828163, LOC107828252, LOC107828293, LOC107828367, LOC107828430, LOC107828444, LOC107828471, LOC107828548, LOC107828632, LOC107828749, LOC107828931, LOC107828981, LOC107828983,
LOC107828984, LOC107828989, LOC107829063, LOC107829068, LOC107829202, LOC107829263, LOC107829309, LOC107829519, LOC107829523, LOC107829524, LOC107829687, LOC107829695, LOC107829720, LOC107829775, LOC107829929, LOC107830015, LOC107830043, LOC107830067, LOC107830130, LOC107830131, LOC107830148, LOC107830160, LOC107830202, LOC107830212, LOC107830275,
LOC107830280, LOC107830310, LOC107830340, LOC107830391, LOC107830437, LOC107830456, LOC107830501, LOC107830515, LOC107830568, LOC107830570, LOC107830580, LOC107830681, LOC107830689, LOC107830690, LOC107830710, LOC107830746, LOC107830765, LOC107830785, LOC107830809, LOC107830863, LOC107830907, LOC107830920, LOC107830924, LOC107830953, LOC107831005,
LOC107831021, LOC107831065, LOC107831077, LOC107831089, LOC107831102, LOC107831123, LOC107831147, LOC107831150, LOC107831190, LOC107831239, LOC107831359, LOC107831368, LOC107831480, LOC107831570, LOC107831594, LOC107831761, LOC107831773, LOC107831789, LOC107831805, LOC107831811, LOC107831873, LOC107831936, LOC107831990, LOC107831992, LOC107832003,
LOC107832105, LOC107832106, LOC107832108, LOC107832176, LOC107832216, LOC107832225, LOC107832335, LOC107832347, LOC107832359, LOC107832397, LOC107832502, LOC107832516, LOC107832520, LOC107832571, LOC107832598, LOC107832617, LOC107832627, LOC107832659, LOC107832667, LOC107832696, LOC107832774, LOC107832793, LOC107832823, LOC107832828, LOC107832838,
ndhB, orf138b, orf138c, rpl33, rpl5, TRNAA-CGC, TRNAA-UGC, TRNAC-GCA, TRNAD-GUC, TRNAE-UUC, TRNAF-GAA, TRNAG-UCC, TRNAI-AAU, TRNAK-CUU, TRNAL-CAA, TRNAN-GUU, TRNAP-AGG, TRNAQ-CUG, TRNAQ-UUG, TRNAR-CCG, TRNAR-CCU, TRNAR-UCU, TRNAS-AGA, TRNAS-GCU, TRNAT-UGU,
TRNAV-CAC, TRNAV-UAC
